Pathway: Xylene degradation - Mycobacterium basiliense
KEGG pathway mbai00622
Organism: Mycobacterium basiliense (Prokaryotes > Bacteria > Actinomycetota > Mycobacterium)
Projected from a reference pathway through KEGG orthologs, so not all of it need apply to this organism.
Class: Metabolism > Xenobiotics biodegradation and metabolism

Reactions:
  2-Hydroxy-2,4-pentadienoate => 4-Hydroxy-2-oxopentanoate. 2-Hydroxy-2,4-pentadienoate + H2O <=> 4-Hydroxy-2-oxopentanoate (R02601, EC 4.2.1.80). Catalysed by 2-keto-4-pentenoate hydratase: tesE (MB901379_04415).
  4-Hydroxy-2-oxopentanoate => Pyruvate + Acetaldehyde. Acetaldehyde + Pyruvate <=> 4-Hydroxy-2-oxopentanoate (R00750, EC 4.1.3.39). Catalysed by 4-hydroxy 2-oxovalerate aldolase: MB901379_04413, MB901379_03149.
  Acetaldehyde <=> Acetyl-CoA. Acetaldehyde + CoA + NAD+ <=> Acetyl-CoA + NADH + H+ (R00228, EC 1.2.1.10). Catalysed by acetaldehyde dehydrogenase: MB901379_04414.
